MapMan bin: Nutrient uptake > sulfur assimilation > sulfate assimilation
Species: Eragrostis curvula
Database: MapMan bin assignment (PLAZA 5.0)
Identifier: 25.2.1
Parent bin: Nutrient uptake > sulfur assimilation
Child terms with annotated genes: Nutrient uptake > sulfur assimilation > sulfate assimilation > ATP sulfurylase (APS) (4); Nutrient uptake > sulfur assimilation > sulfate assimilation > adenosine phosphosulfate kinase (APK) (6); Nutrient uptake > sulfur assimilation > sulfate assimilation > (phospho)adenosine phosphosulfate reductase (APR) (1); Nutrient uptake > sulfur assimilation > sulfate assimilation > Fd-dependent sulfite reductase (SIR) (1)

Nutrient uptake > sulfur assimilation > sulfate assimilation > ATP sulfurylase (APS) (4):
EJB05_04566, EJB05_46975, EJB05_55287, EJB05_57255

Nutrient uptake > sulfur assimilation > sulfate assimilation > adenosine phosphosulfate kinase (APK) (6):
EJB05_53275, EJB05_07646, EJB05_55673, EJB05_09166, EJB05_26398, EJB05_11658

Nutrient uptake > sulfur assimilation > sulfate assimilation > (phospho)adenosine phosphosulfate reductase (APR) (1):
EJB05_12371

Nutrient uptake > sulfur assimilation > sulfate assimilation > Fd-dependent sulfite reductase (SIR) (1):
EJB05_36265
